A KEGG organism pathway
Organism: Oceanobacillus kimchii (Prokaryotes > Bacteria > Bacilli > Oceanobacillus)
Derived from the reference map by orthology, which does not show that the pathway is active here.
Only part of this genome's gene assignments is listed here.

## Reactions
NADP+ => NADPH. Isocitrate + NADP+ <=> 2-Oxoglutarate + CO2 + NADPH + H+ (R00267, EC 1.1.1.42). Catalysed by isocitrate dehydrogenase: icd (ACN6MR_10905).
NADP+ => NADPH. 6-Phospho-D-gluconate + NADP+ <=> D-Ribulose 5-phosphate + CO2 + NADPH + H+ (R01528, EC 1.1.1.44). Catalysed by 6-phosphogluconate dehydrogenase: gnd (ACN6MR_16470), gndA (ACN6MR_19500).
NADP+ => NADPH. beta-D-Glucose 6-phosphate + NADP+ <=> D-Glucono-1,5-lactone 6-phosphate + NADPH + H+ (R02736, EC 1.1.1.363, 1.1.1.49). Catalysed by glucose-6-phosphate 1-dehydrogenase: zwf (ACN6MR_15180).

This pathway is Glutathione metabolism - Oceanobacillus kimchii.
KEGG pathway okm00480
Class: Metabolism > Metabolism of other amino acids
